Pathway: Protein export - Actomonas lomoniglobus
KEGG pathway slom03060
Organism: Actomonas lomoniglobus (Prokaryotes > Bacteria > Verrucomicrobiota > Actomonas)
Derived from the reference map by orthology, which does not show that the pathway is active here.
Class: Genetic Information Processing > Folding, sorting and degradation

Genes
* secY (PXH66_02075): preprotein translocase subunit SecY [K03076]
* secE (PXH66_01920): preprotein translocase subunit SecE [K03073]
* secG (PXH66_08470): preprotein translocase subunit SecG [K03075]
* secD (PXH66_07795): protein translocase subunit SecD [K12257]
* yajC (PXH66_07790): preprotein translocase subunit YajC [K03210]
* PXH66_15870: YidC/Oxa1 family insertase periplasmic-domain containing protein [K03217]
* PXH66_00935: hypothetical protein [K03070; EC 7.4.2.8]
* secA (PXH66_02240): preprotein translocase subunit SecA [K03070; EC 7.4.2.8]
* ffh (PXH66_08505): signal recognition particle protein [K03106; EC 3.6.5.4]
* ffs (PXH66_03585): signal recognition particle sRNA small type [K01983]
* ftsY (PXH66_21690): signal recognition particle-docking protein FtsY [K03110]
* tatA (PXH66_14305): twin-arginine translocase TatA/TatE family subunit [K03116]
* PXH66_16770: twin-arginine translocase TatA/TatE family subunit [K03116]
* tatC (PXH66_12865): twin-arginine translocase subunit TatC [K03118]
* lepB (PXH66_14200): signal peptidase I [K03100; EC 3.4.21.89]
* lspA (PXH66_05285): signal peptidase II [K03101; EC 3.4.23.36]
